formaldehyde assimilation I (serine pathway) in Chlorella ohadii
Subsystem of Chlorella Ohadii GEM (fayazsoleymani/c_ohadii_GEM), a genome-scale metabolic model of Chlorella ohadii. It holds 8 reactions and 13 genes.

- phosphoenolpyruvate + hydrogencarbonate -> phosphate + oxaloacetate in the cytoplasm. phosphoenolpyruvate carboxylase (EC 4.1.1.31), encoded by KAI7840423.1 or KAI7840424.1 or KAI7846334.1.
- (S)-malate + NAD+ -> oxaloacetate + H+ + NADH in the mitochondrion. malate dehydrogenase;malate dehydrogenase (NAD-linked);malate dehydrogenase (NAD) (EC 1.1.1.37), encoded by (KAI7836254.1 and KAI7845353.1) or KAI7836927.1 or KAI7845195.1.
- phosphoenolpyruvate + H2O -> 2-phospho-D-glycerate in the cytoplasm. phosphoglycerate enolase;phosphopyruvate hydratase (EC 4.2.1.11), encoded by KAI7836164.1.
- glycine + METHYLENE-THF-GLU-N + H2O -> L-serine + THF-GLU-N in the cytoplasm. serine hydroxymethyltransferase;5,10-methylenetetrahydrofolate:glycine hydroxymethyltransferase_cytoplasm, encoded by KAI7844416.1 or KAI7836287.1.
- glyoxylate + L-Serine -> glycine + Hydroxypyruvate in the thylakoidPlastid. serine-glyoxylate aminotransferase, encoded by KAI7845829.1 and KAI7845835.1. Closed in the default model.
- glycine + H2O + METHYLENE-THF-GLU-N -> THF-GLU-N + L-serine in the mitochondrion. serine hydroxymethyltransferase;5,10-methylenetetrahydrofolate:glycine hydroxymethyltransferase, encoded by (KAI7836287.1 and KAI7846072.1) or KAI7844416.1.
- THF-GLU-N + L-serine -> glycine + H2O + METHYLENE-THF-GLU-N in the mitochondrion. serine hydroxymethyltransferase;5,10-methylenetetrahydrofolate:glycine hydroxymethyltransferase (EC 2.1.2.1), encoded by (KAI7836287.1 and KAI7846072.1) or KAI7844416.1. Closed in the default model.
- glycine + Hydroxypyruvate -> L-serine + glyoxylate in the mitochondrion. L-serine:glyoxylate aminotransferase, encoded by KAI7845835.1. Closed in the default model.